Peptide metabolism in Prevotella buccalis DNF00853
Subsystem of AGORA2 Prevotella buccalis DNF00853, a genome-scale metabolic model of Prevotella buccalis DNF00853, version 2.01. It holds 18 reactions and 3 genes.
Reactions are grouped by the subsystem they have in other AGORA2 strains.

1. Hydrolysis of L-alanyl-L-aspartate (ALAASP1c), EC 3.4.11.23
   L-alanyl-L-aspartate + Water <=> L-alanine + L-aspartate  (cytoplasm)
   Genes: HMPREF2137_RS05030 or HMPREF2137_RS11240 or HMPREF2137_RS01575
   MetaNetX MNXR63966

2. Hydrolysis of L-alanyl-L-glutamine (ALAGLN1c), EC 3.4.11.23
   L-alanyl-L-glutamine + Water <=> L-alanine + L-glutamine  (cytoplasm)
   Genes: HMPREF2137_RS05030 or HMPREF2137_RS01575 or HMPREF2137_RS11240
   MetaNetX MNXR63967

3. Hydrolysis of L-alanyl-L-glutamate (ALAGLU1c), EC 3.4.11.23
   L-alanyl-L-glutamate + Water <=> L-alanine + L-glutamate  (cytoplasm)
   Genes: HMPREF2137_RS05030 or HMPREF2137_RS11240 or HMPREF2137_RS01575
   MetaNetX MNXR46338

4. Hydrolysis of L-alanylglycine (ALAGLY1c), EC 3.4.11.23
   L-alanylglycine + Water <=> L-alanine + Glycine  (cytoplasm)
   Genes: HMPREF2137_RS05030 or HMPREF2137_RS01575 or HMPREF2137_RS11240
   MetaNetX MNXR63968

5. Hydrolysis of L-alanyl-L-histidine (ALAHIS1c), EC 3.4.11.23
   L-alanyl-L-histidine + Water <=> L-alanine + L-histidine  (cytoplasm)
   Genes: HMPREF2137_RS05030 or HMPREF2137_RS01575 or HMPREF2137_RS11240
   MetaNetX MNXR63969

6. Hydrolysis of L-alanyl-L-leucine (ALALEU1c), EC 3.4.11.23
   L-alanyl-L-leucine + Water <=> L-alanine + L-leucine  (cytoplasm)
   Genes: HMPREF2137_RS05030 or HMPREF2137_RS11240 or HMPREF2137_RS01575
   MetaNetX MNXR14387

7. Hydrolysis of L-alanyl-L-threonine (ALATHR1c), EC 3.4.11.23
   L-alanyl-L-threonine + Water <=> L-alanine + L-threonine  (cytoplasm)
   Genes: HMPREF2137_RS05030 or HMPREF2137_RS01575 or HMPREF2137_RS11240
   MetaNetX MNXR80879

8. Hydrolysis of L-methionyl-L-alanine (METALA1c), EC 3.4.11.23
   Water + L-methionyl-L-alanine <=> L-alanine + L-methionine  (cytoplasm)
   Genes: HMPREF2137_RS05030 or HMPREF2137_RS01575 or HMPREF2137_RS11240
   MetaNetX MNXR80876

9. Hydrolysis of Glycyl-L-methionine (GLYMET1c), EC 3.4.11.23
   Glycyl-L-methionine + Water <=> Glycine + L-methionine  (cytoplasm)
   Genes: HMPREF2137_RS05030 or HMPREF2137_RS11240 or HMPREF2137_RS01575
   MetaNetX MNXR63965

10. Hydrolysis of Glycyl-L-asparagine (GLYASN1c), EC 3.4.11.23
   Glycyl-L-asparagine + Water <=> L-asparagine + Glycine  (cytoplasm)
   Genes: HMPREF2137_RS05030 or HMPREF2137_RS11240 or HMPREF2137_RS01575
   MetaNetX MNXR63971

11. Hydrolysis of Glycyl-L-aspartate (GLYASP1c), EC 3.4.11.23
   Glycyl-L-aspartate + Water <=> L-aspartate + Glycine  (cytoplasm)
   Genes: HMPREF2137_RS05030 or HMPREF2137_RS01575 or HMPREF2137_RS11240
   MetaNetX MNXR63975

12. Hydrolysis of Glycyl-L-glutamine (GLYGLN1c), EC 3.4.11.23
   Glycyl-L-glutamine + Water <=> L-glutamine + Glycine  (cytoplasm)
   Genes: HMPREF2137_RS05030 or HMPREF2137_RS01575 or HMPREF2137_RS11240
   MetaNetX MNXR63972

13. Hydrolysis of Glycyl-L-glutamate (GLYGLU1c), EC 3.4.11.23
   Glycyl-L-glutamate + Water <=> L-glutamate + Glycine  (cytoplasm)
   Genes: HMPREF2137_RS05030 or HMPREF2137_RS01575 or HMPREF2137_RS11240
   MetaNetX MNXR63973

14. Hydrolysis of Glycylleucine (GLYLEUHYDROc), EC 3.4.11.2
   Glycylleucine + Water <=> Glycine + L-leucine  (cytoplasm)
   Genes: HMPREF2137_RS05030 or HMPREF2137_RS01575 or HMPREF2137_RS11240
   MetaNetX MNXR100349

15. Hydrolysis of Glycylphenylalanine (GLYPHEHYc), EC 3.4.11.2
   Glycylphenylalanine + Water <=> Glycine + L-phenylalanine  (cytoplasm)
   Genes: HMPREF2137_RS05030 or HMPREF2137_RS01575 or HMPREF2137_RS11240
   MetaNetX MNXR100357

16. Hydrolysis of Prolylglycine (GLYPROPRO1c), EC 3.4.13.18
   Glycylproline + Water <=> Glycine + L-proline  (cytoplasm)
   Genes: HMPREF2137_RS05030 or HMPREF2137_RS01575 or HMPREF2137_RS11240
   MetaNetX MNXR100360

17. Hydrolysis of Glycyl-L-tyrosine (GLYTYR1c), EC 3.4.11.23
   Glycyl-L-tyrosine + Water <=> Glycine + L-tyrosine  (cytoplasm)
   Genes: HMPREF2137_RS05030 or HMPREF2137_RS11240 or HMPREF2137_RS01575
   MetaNetX MNXR29607

18. Gly-Cys aminopeptidase (AMPTASEGC)
   Gly-Cys + Water => L-cysteine + Glycine  (cytoplasm)
   Genes: HMPREF2137_RS05030 or HMPREF2137_RS01575 or HMPREF2137_RS11240
   MetaNetX MNXR29604